Galactose metabolism in Cyanoderma ruficeps

Class: Carbohydrate metabolism. Proteins placed by automatic annotation (unreviewed entries).

Member: aldose 1-epimerase (EC 5.1.3.3). Genes: ENSCRFG00000000053.1 (A0A8C3NVF1)
  alpha-D-glucose = beta-D-glucose [RHEA:10264]
  alpha-D-galactose = beta-D-galactose [RHEA:28675]
Member: UDP-glucose--hexose-1-phosphate uridylyltransferase (EC 2.7.7.12). Genes: ENSCRFG00000002084.1 (A0A8C3NU09)
  alpha-D-galactose 1-phosphate + UDP-alpha-D-glucose = alpha-D-glucose 1-phosphate + UDP-alpha-D-galactose [RHEA:13989]
Member: UDP-glucose 4-epimerase (EC 5.1.3.2); UDP-N-acetylglucosamine 4-epimerase (EC 5.1.3.7). Genes: ENSCRFG00000000640.1 (A0A8C3QER3)
  UDP-alpha-D-glucose = UDP-alpha-D-galactose [RHEA:22168]
  UDP-N-acetyl-alpha-D-glucosamine = UDP-N-acetyl-alpha-D-galactosamine [RHEA:20517]
